MapMan bin: Phytohormone action > signalling peptides > CRP (cysteine-rich-peptide) category > EPF/EPFL-peptide activity > EPF-peptide receptor (TMM)
Species: Citrus clementina
Database: MapMan bin assignment (PLAZA 5.0)
Identifier: 11.10.2.3.3
Parent bin: Phytohormone action > signalling peptides > CRP (cysteine-rich-peptide) category > EPF/EPFL-peptide activity

Genes assigned to this bin (3):
- LOC18051873 (receptor-like protein kinase 2)
- LOC18036769 (protein TOO MANY MOUTHS)
- LOC18052587 (protein TOO MANY MOUTHS)
